# Tight junction - Oxyura jamaicensis (ruddy duck)
KEGG pathway oja04530
Organism: Oxyura jamaicensis (ruddy duck) (Eukaryotes > Animals > Birds > Anseriformes)
Derived from the reference map by orthology, which does not show that the pathway is active here.
Only part of this genome's gene assignments is listed here.
Class: Cellular Processes > Cellular community - eukaryotes

Tight junctions (TJs) are essential for establishing a selectively permeable barrier to diffusion through the paracellular space between neighboring cells. TJs are composed of at least three types of transmembrane protein -occludin, claudin and junctional adhesion molecules (JAMs)- and a cytoplasmic 'plaque' consisting of many different proteins that form large complexes. These are proposed to be involved in junction assembly, barrier regulation, cell polarity, gene transcription, and other pathways.

Interactions and regulation (reference wiring, genes placed by orthology):
Key: -> activation, -| inhibition, => induced expression, =| repressed expression, --- binding, -+- dissociation, ..> indirect effect, -/- lost interaction, ... state change.
CDC42 -> PARD6A/PARD6G/PARD6B
PARD6A/PARD6G/PARD6B --- PALS1; PRKCI
PRKCI --- AMOT/AMOTL1/AMOTL2
PRKCI -> PARD3; LLGL2 (phosphorylation)
AMOT/AMOTL1/AMOTL2 -| ARHGAP17
ARHGAP17 -| CDC42; RAC1
PARD3 -| TIAM1
TIAM1 -> RAC1
LLGL2 --- DLG1; SCRIB
PALS1 --- PATJ; MPDZ
PATJ --- AMOT/AMOTL1/AMOTL2
MPDZ --- AMOT/AMOTL1/AMOTL2
PPP2CB group (PPP2CB, PPP2CA, PPP2R2C, PPP2R2B, PPP2R2A) -| PRKCI (dephosphorylation)
NF2/118176468 [NF2] -| AMOT/AMOTL1/AMOTL2
CLDN3 group (CLDN3, CLDN14, CLDN34, CLDN12, CLDN10, CLDN20, CLDN2, CLDN23, CLDN11, CLDN1, CLDN16, CLDN18, CLDN5, CLDN19, CLDN25, 118158100 [CLDN], 118158101 [CLDN], 118160696 [CLDN], 118160697 [CLDN], 118165829 [CLDN], 118166869 [CLDN], 118177156 [CLDN]) --- CLDN3 group
CLDN3 group --- TJP3; PARD3
TJP3 --- PATJ
OCLN --- OCLN
OCLN --- PARD3
JAM2/JAM3 --- JAM2/JAM3
JAM2/JAM3 --- PARD3
NEDD4/NEDD4L ubiquitinates DLG3
118162780 [MARVELD3] --- 118162780 [MARVELD3]
CFTR --- NHERF1
NHERF1 --- EZR/RDX/MSN
EZR/RDX/MSN --- ACTG1/ACTB/118171893 [ACTB_G1]
MAPK10/MAPK8/MAPK9 -> JUN (phosphorylation)
JUN => 118175212 [CD1]
YBX3 => PCNA
YBX3 =| RUNX1
Calcium cation -> MAP3K5
MAPK10/MAPK8/MAPK9 -> SRC
SRC -> OCLN (phosphorylation)
PRKCE -> EZR/RDX/MSN (phosphorylation)
PPP2CB group -| OCLN (dephosphorylation)
CTTN/118160704 [CTTN] --- ACTR2 group (ACTR2, ACTR3B, ACTR3, ARPC5, ARPC5L, ARPC4, ARPC1A, ARPC1B, ARPC2); ACTG1/ACTB/118171893 [ACTB_G1]; WHAMM
CGN --- ARHGEF18
ARHGEF18 -> RHOA
ARHGEF18 --- PATJ
RHOA -> ROCK1/ROCK2
ROCK1/ROCK2 -> MYL2
the complex of ACTR2 group + ACTG1/ACTB/118171893 [ACTB_G1] + WHAMM --- ACTR2 group
PARD3 -> PATJ
IGSF5 --- IGSF5
IGSF5 --- MAGI1
MAGI1 --- SYNPO; ACTN1
PRKCI --- PARD6A/PARD6G/PARD6B
PRKCI -> STK11 (phosphorylation)
STK11 -> PRKAA1 group (PRKAA1, PRKAA2, PRKAB2, PRKAB1, PRKAG1, PRKAG2, PRKAG3) (phosphorylation)
STK11 -> ARHGEF18
PRKAA1 group -> MYL2 (phosphorylation, indirect effect)
MYL2 -> MYH11 group (MYH11, MYH9, MYH10, MYL9, 118162289 [MYL12])
ACTG1/ACTB/118171893 [ACTB_G1] --- SYNPO; ACTN1
MARVELD2 --- MARVELD2
MARVELD2 --- 118157612 [TUBA]/118178143 [TUBA]
118157612 [TUBA]/118178143 [TUBA] -> CDC42
CDC42 -> WHAMM
WHAMM --- ACTR2 group; ACTG1/ACTB/118171893 [ACTB_G1]
ACTR2 group --- ACTG1/ACTB/118171893 [ACTB_G1]
AFDN --- TJP2
TJP2 --- RAPGEF2

Genes:
PARD3 (118162752): partitioning defective protein 3 [K04237]
PRKACB (118170694): protein kinase A [K04345; EC 2.7.11.11]
PPP2R2C (118165616): serine/threonine-protein phosphatase 2A regulatory subunit B [K04354]
PPP2R2B (118174020): serine/threonine-protein phosphatase 2A regulatory subunit B [K04354]
PPP2R2A (118177403): serine/threonine-protein phosphatase 2A regulatory subunit B [K04354]
PPP2CB (118166078): serine/threonine-protein phosphatase 2A catalytic subunit [K04382; EC 3.1.3.16]
PPP2CA (118174010): serine/threonine-protein phosphatase 2A catalytic subunit [K04382; EC 3.1.3.16]
RAC1 (118174387): Ras-related C3 botulinum toxin substrate 1 [K04392]
CDC42 (118177115): cell division control protein 42 [K04393]
MAP3K5 (118163943): mitogen-activated protein kinase kinase kinase 5 [K04426; EC 2.7.11.25]
MAPK10 (118166315): mitogen-activated protein kinase 8/9/10 (c-Jun N-terminal kinase) [K04440; EC 2.7.11.24]
MAPK8 (118169201): mitogen-activated protein kinase 8/9/10 (c-Jun N-terminal kinase) [K04440; EC 2.7.11.24]
MAPK9 (118173608): mitogen-activated protein kinase 8/9/10 (c-Jun N-terminal kinase) [K04440; EC 2.7.11.24]
JUN (118170843): transcription factor AP-1 [K04448]
RHOA (118173077): Ras homolog gene family, member A [K04513]
ROCK1 (118161358): Rho-associated protein kinase 1 [K04514; EC 2.7.11.39]
PCNA (118177338): proliferating cell nuclear antigen [K04802]
CACNA1D (118173353): voltage-dependent calcium channel L type alpha-1D [K04851]
CFTR (118163018): cystic fibrosis transmembrane conductance regulator [K05031; EC 5.6.1.6]
MAGI1 (118173536): atrophin-1 interacting protein 3 (BAI1-associated protein 1) [K05631]
ACTG1 (118158080): actin beta/gamma 1 [K05692]
118171893: actin beta/gamma 1 [K05692]
ACTB (118174237): actin beta/gamma 1 [K05692]
ACTN1 (118167851): actinin alpha 1/4 [K05699]
AFDN (118163556): afadin [K05702]
SRC (118176516): tyrosine-protein kinase Src [K05704; EC 2.7.10.2]
ITGB1 (118161525): integrin beta 1 [K05719]
TIAM1 (118160698): T-lymphoma invasion and metastasis-inducing protein 1 [K05731]
ARPC5 (118170529): actin related protein 2/3 complex, subunit 5 [K05754]
ARPC5L (118175332): actin related protein 2/3 complex, subunit 5 [K05754]
ARPC4 (118157846): actin related protein 2/3 complex, subunit 4 [K05755]
ARPC1A (118174313): actin related protein 2/3 complex, subunit 1A/1B [K05757]
ARPC1B (118174484): actin related protein 2/3 complex, subunit 1A/1B [K05757]
ARPC2 (118169575): actin related protein 2/3 complex, subunit 2 [K05758]
RDX (118167510): radixin [K05762]
MSN (118167199): moesin [K05763]
PRKCI (118171243): atypical protein kinase C iota type [K06069; EC 2.7.11.13]
CLDN3 (118158099): claudin [K06087]
118158100: claudin [K06087]
118158101: claudin [K06087]
CLDN14 (118160211): claudin [K06087]
CLDN34 (118160382): claudin [K06087]
118160696: claudin [K06087]
118160697: claudin [K06087]
CLDN12 (118161636): claudin [K06087]
CLDN10 (118162797): claudin [K06087]
CLDN20 (118164670): claudin [K06087]
CLDN2 (118165706): claudin [K06087]
118165829: claudin [K06087]
118166869: claudin [K06087]
CLDN23 (118167043): claudin [K06087]
CLDN11 (118171397): claudin [K06087]
CLDN1 (118171538): claudin [K06087]
CLDN16 (118171685): claudin [K06087]
CLDN18 (118171764): claudin [K06087]
CLDN5 (118174977): claudin [K06087]
CLDN19 (118177155): claudin [K06087]
118177156: claudin [K06087]
CLDN25 (118178052): claudin [K06087]
OCLN (118158757): occludin [K06088]
PALS1 (118167760): MAGUK p55 subfamily member 5 [K06091]
PATJ (118171087): InaD-like protein [K06092]
PARD6A (118157774): partitioning defective protein 6 [K06093]
PARD6G (118162064): partitioning defective protein 6 [K06093]
PARD6B (118176711): partitioning defective protein 6 [K06093]
LLGL2 (118175771): lethal(2) giant larvae protein [K06094]
MPDZ (118155889): multiple PDZ domain protein [K06095]
TJP3 (118179215): tight junction protein 3 [K06097]
TJP2 (118155970): tight junction protein 2 [K06098]
YBX3 (118158126): cold shock domain protein A [K06099]
CGN (118178292): cingulin [K06102]
AMOTL1 (118168262): angiomotin like [K06104]
AMOTL2 (118171650): angiomotin like [K06104]
118160704: cortactin [K06106]
CTTN (118167614): cortactin [K06106]
118175212: T-cell surface glycoprotein CD1b-3-like isoform X1 [K06448]
JAM2 (118160659): junctional adhesion molecule 2 [K06735]
JAM3 (118177927): junctional adhesion molecule 3 [K06785]
IGSF5 (118160815): junctional adhesion molecule 4 [K06786]
PRKAA1 (118155777): 5'-AMP-activated protein kinase, catalytic alpha subunit [K07198; EC 2.7.11.31]
PRKAA2 (118170745): 5'-AMP-activated protein kinase, catalytic alpha subunit [K07198; EC 2.7.11.31]
PRKAB2 (118170398): 5'-AMP-activated protein kinase, regulatory beta subunit [K07199]
PRKAB1 (118174780): 5'-AMP-activated protein kinase, regulatory beta subunit [K07199]
PRKAG1 (118158575): 5'-AMP-activated protein kinase, regulatory gamma subunit [K07200]
PRKAG2 (118162785): 5'-AMP-activated protein kinase, regulatory gamma subunit [K07200]
PRKAG3 (118169724): 5'-AMP-activated protein kinase, regulatory gamma subunit [K07200]
STK11 (118179233): serine/threonine-protein kinase 11 [K07298; EC 2.7.11.1]
118157612: tubulin alpha-5 chain [K07374]
118178143: tubulin alpha-2 chain [K07374]
RAB8A (118179037): Ras-related protein Rab-8A [K07901]
RAB8B (118171870): Ras-related protein Rab-8B [K07902]
EZR (118164386): ezrin [K08007]
RAPGEF2 (118165510): Rap guanine nucleotide exchange factor 2 [K08018]
RAPGEF6 (118173827): Rap guanine nucleotide exchange factor 6 [K08020]
RUNX1 (118160752): runt-related transcription factor 1 [K08367]
HSPA4 (118173983): heat shock 70kDa protein 4 [K09489]
MYL2 (118174887): myosin regulatory light chain 2 [K10351]
MYH11 (118174080): myosin heavy chain 9/10/11/14 [K10352]
MYH9 (118174636): myosin heavy chain 9/10/11/14 [K10352]
MYH10 (118175925): myosin heavy chain 9/10/11/14 [K10352]
NEDD4 (118172080): E3 ubiquitin-protein ligase NEDD4 [K10591; EC 2.3.2.26]
DLG1 (118171629): disks large protein 1 [K12076]
MYL9 (118176989): myosin regulatory light chain 9 [K12755]
118162289: myosin regulatory light chain 12 [K12757]
NEDD4L (118156223): E3 ubiquitin-protein ligase NEDD4-like [K13305; EC 2.3.2.26]
NHERF1 (118175798): sodium/hydrogen exchange regulatory cofactor NHE-RF1 [K13365]
SCRIB (118162142): protein scribble [K16175]
NF2 (118174848): merlin [K16684]
118176468: merlin [K16684]
AMOT (118165626): angiomotin [K16819]
ACTR2 (118163970): actin-related protein 2 [K17260]
MARVELD2 (118158670): MARVEL domain-containing protein 2 [K17291]
ROCK2 (118165309): Rho-associated protein kinase 2 [K17388; EC 2.7.11.39]
PRKCE (118164284): novel protein kinase C epsilon type [K18050; EC 2.7.11.13]
ACTR3B (118162300): actin-related protein 3 [K18584]
ACTR3 (118169985): actin-related protein 3 [K18584]
WHAMM (118172267): WASP homolog-associated protein with actin, membranes and microtubules [K20479]
ARHGAP17 (118174164): Rho GTPase-activating protein 17 [K20638]
ARHGEF18 (118179011): A-kinase anchor protein 18 [K21066]
DLG3 (118165923): discs large protein 3 [K21098]
118162780: MARVEL domain-containing protein 3 [K21099]
CGNL1 (118172394): cingulin-like protein 1 [K21110]
SYNPO (118173976): synaptopodin [K21112]
